L-proline biosynthesis in Rothia amarae

Class: Amino-acid biosynthesis. Proteins placed by automatic annotation (unreviewed entries).

Sub-pathway: L-glutamate 5-semialdehyde from L-glutamate
Step 1 of 2: glutamate 5-kinase (EC 2.7.2.11). Genes: proB (IDM48_05655, A0A7H2BMG8)
  L-glutamate + ATP = L-glutamyl 5-phosphate + ADP [RHEA:14877]
Step 2 of 2: glutamate-5-semialdehyde dehydrogenase (EC 1.2.1.41). Genes: proA (IDM48_05660, A0A7H2BMG9)
  L-glutamate 5-semialdehyde + phosphate + NADP(+) = L-glutamyl 5-phosphate + NADPH + H(+) [RHEA:19541]

Sub-pathway: L-proline from L-glutamate 5-semialdehyde
Step 1 of 1: pyrroline-5-carboxylate reductase (EC 1.5.1.2). Genes: proC (IDM48_02595, A0A7H2BKZ4)
  L-proline + NAD(+) = (S)-1-pyrroline-5-carboxylate + NADH + 2 H(+) [RHEA:14105]
  L-proline + NADP(+) = (S)-1-pyrroline-5-carboxylate + NADPH + 2 H(+) [RHEA:14109]
